Pathway: Nicotinate and nicotinamide metabolism - Citrobacter amalonaticus Y19
KEGG pathway cama00760
Organism: Citrobacter amalonaticus Y19 (Prokaryotes > Bacteria > Enterobacteria > Citrobacter)
The steps and any description are KEGG's general ones. This genome's genes are matched to them by orthology.
Class: Metabolism > Metabolism of cofactors and vitamins

NAD biosynthesis, aspartate => quinolinate => NAD (module M00115, complete in this genome):
1) L-Aspartate => Iminoaspartate. L-Aspartate + Oxygen <=> Iminoaspartate + Hydrogen peroxide (R00481, EC 1.4.3.16). Catalysed by L-aspartate oxidase: F384_14140.
2) Iminoaspartate => Quinolinate. Quinolinate + 2 H2O + Orthophosphate <=> Iminoaspartate + Glycerone phosphate (R04292, EC 2.5.1.72). Catalysed by quinolinate synthase: F384_03380.
3) Quinolinate => Nicotinate D-ribonucleotide. Nicotinate D-ribonucleotide + Diphosphate + CO2 <=> Quinolinate + 5-Phospho-alpha-D-ribose 1-diphosphate (R03348, EC 2.4.2.19). Catalysed by nicotinate-nucleotide pyrophosphorylase (carboxylating): F384_00540.
4) Nicotinate D-ribonucleotide <=> Deamino-NAD+. ATP + Nicotinate D-ribonucleotide <=> Diphosphate + Deamino-NAD+ (R03005, EC 2.7.7.1, 2.7.7.18). Catalysed by nicotinate-nucleotide adenylyltransferase: F384_02845; HTH-type transcriptional regulator, transcriptional repressor of NAD biosynthesis genes: F384_16060.
5) Deamino-NAD+ => NAD+. ATP + Deamino-NAD+ + Ammonia <=> AMP + Diphosphate + NAD+ (R00189, EC 6.3.1.5). Catalysed by NAD+ synthase: nadE (F384_05950).

Further reactions:
* Succinate semialdehyde => Succinate. Succinate semialdehyde + NAD+ + H2O <=> Succinate + NADH + H+ (R00713, EC 1.2.1.16, 1.2.1.24). Catalysed by succinate-semialdehyde dehydrogenase / glutarate-semialdehyde dehydrogenase: gabD (F384_14495), gabD (F384_17790); succinate-semialdehyde dehydrogenase: F384_06955.
* Succinate semialdehyde => Succinate. Succinate semialdehyde + NADP+ + H2O <=> Succinate + NADPH + H+ (R00714, EC 1.2.1.16, 1.2.1.79). Catalysed by succinate-semialdehyde dehydrogenase / glutarate-semialdehyde dehydrogenase: gabD; succinate-semialdehyde dehydrogenase: F384_06955.
* Nicotinate D-ribonucleotide <=> Nicotinate. Nicotinate D-ribonucleotide + Diphosphate + ADP + Orthophosphate <=> Nicotinate + 5-Phospho-alpha-D-ribose 1-diphosphate + ATP + H2O + H+ (R01724, EC 6.3.4.21). Catalysed by nicotinate phosphoribosyltransferase: F384_04475.
* Nicotinate D-ribonucleotide => Nicotinate D-ribonucleoside. Nicotinate D-ribonucleotide + H2O <=> Nicotinate D-ribonucleoside + Orthophosphate (R03346, EC 3.1.3.5). Catalysed by 5'-nucleotidase: F384_02965; 5'/3'-nucleotidase: surE (F384_14940); 5'-nucleotidase / UDP-sugar diphosphatase: ushA (F384_02160).
* Nicotinate D-ribonucleoside <=> Nicotinate. Nicotinate D-ribonucleoside + Orthophosphate <=> Nicotinate + alpha-D-Ribose 1-phosphate + H+ (R02295, EC 2.4.2.1). Catalysed by purine-nucleoside phosphorylase: F384_13370; purine-nucleoside phosphorylase: deoD (F384_16085).
* Deamino-NAD+ => Nicotinate D-ribonucleotide. Deamino-NAD+ + H2O <=> AMP + Nicotinate D-ribonucleotide (R03004, EC 3.6.1.22, 3.6.1.9). Catalysed by NAD+ diphosphatase: nudC (F384_21995); nucleoside triphosphate diphosphatase: mazG (F384_15080).
* Nicotinamide => Nicotinate. Nicotinamide + H2O <=> Nicotinate + Ammonia (R01268, EC 3.5.1.19). Catalysed by nicotinamidase/pyrazinamidase: F384_05830.
* NAD+ => Nicotinamide D-ribonucleotide. NAD+ + H2O <=> AMP + Nicotinamide D-ribonucleotide (R00103, EC 3.6.1.22, 3.6.1.9). Catalysed by NAD+ diphosphatase: nudC; nucleoside triphosphate diphosphatase: mazG.
* Nicotinamide D-ribonucleotide <=> NAD+. ATP + Nicotinamide D-ribonucleotide <=> Diphosphate + NAD+ (R00137, EC 2.7.7.1, 2.7.7.18). Catalysed by nicotinate-nucleotide adenylyltransferase: F384_02845; HTH-type transcriptional regulator, transcriptional repressor of NAD biosynthesis genes: F384_16060.
* NAD+ => NADP+. ATP + NAD+ <=> ADP + NADP+ (R00104, EC 2.7.1.23). Catalysed by NAD+ kinase: ppnK (F384_14330).
* NAD+ <=> NADP+. NADPH + NAD+ <=> NADP+ + NADH (R00112, EC 1.6.1.1). Catalysed by NAD(P) transhydrogenase: F384_21810.
* NAD+ => Nicotinamide. NAD+ + Histone N6-acetyl-L-lysine + H2O <=> Nicotinamide + Histone-L-lysine + O-Acetyl-ADP-ribose + H+ (R10633, EC 2.3.1.286). Catalysed by NAD-dependent protein deacetylase/lipoamidase: F384_05560.
* NAD+ => Nicotinamide. NAD+ + Protein N6-acetyl-L-lysine + H2O <=> Nicotinamide + Protein lysine + O-Acetyl-ADP-ribose + H+ (R10634, EC 2.3.1.286). Catalysed by NAD-dependent protein deacetylase/lipoamidase: F384_05560.
* NAD+ <=> NADP+. NADPH + NAD+ + H+ <=> NADP+ + NADH + H+ (R13176, EC 7.1.1.1). Catalysed by proton-translocating NAD(P)+ transhydrogenase subunit alpha: pntA (F384_06680); proton-translocating NAD(P)+ transhydrogenase subunit beta: pntB (F384_06685).
* Nicotinamide D-ribonucleotide => Nicotinate D-ribonucleotide. Nicotinamide D-ribonucleotide + H2O <=> Nicotinate D-ribonucleotide + Ammonia (R02322, EC 3.5.1.42). Catalysed by nicotinamide-nucleotide amidase: F384_14690.
* Nicotinamide D-ribonucleotide => Nicotinamide-beta-riboside. Nicotinamide D-ribonucleotide + H2O <=> Nicotinamide-beta-riboside + Orthophosphate (R02323, EC 3.1.3.5). Catalysed by 5'-nucleotidase: F384_02965; 5'/3'-nucleotidase: surE; 5'-nucleotidase / UDP-sugar diphosphatase: ushA.
* Nicotinamide-beta-riboside <=> Nicotinamide. Nicotinamide-beta-riboside + Orthophosphate <=> Nicotinamide + alpha-D-Ribose 1-phosphate (R02294, EC 2.4.2.1). Catalysed by purine-nucleoside phosphorylase: F384_13370; purine-nucleoside phosphorylase: deoD.
* Nicotinamide-beta-riboside => Nicotinamide D-ribonucleotide. ATP + Nicotinamide-beta-riboside <=> ADP + Nicotinamide D-ribonucleotide (R02324, EC 2.7.1.22). Catalysed by HTH-type transcriptional regulator, transcriptional repressor of NAD biosynthesis genes: F384_16060.

Modules complete in this genome:
* NAD biosynthesis, aspartate => quinolinate => NAD (M00115)
